Alanine and Aspartate Metabolism in Algoriphagus zhangzhouensis DSM 25035
Subsystem of EMBL GEMs Algoriphagus zhangzhouensis DSM 25035, a genome-scale metabolic model of Algoriphagus zhangzhouensis DSM 25035. It holds 7 reactions and 9 genes.
The model file names no subsystems; reactions are grouped by the subsystem or pathway that their identifiers have in BiGG, VMH, KEGG or MetaCyc, so a group may be only a fragment of its pathway.

reaction | equation | compartment | EC | gene rule | PMID
ALAR: Alanine racemase | L-Alanine ⇌ D-Alanine | cytosol | 5.1.1.1 | WP_073571198.1 | -
DAAD: D-Amino acid dehydrogenase | D-Alanine + FAD + H2O → FADH2 + Ammonium + Pyruvate | cytosol | 1.4.99.1 | WP_073572564.1 | -
ALATA_L: L-alanine transaminase | 2-Oxoglutarate + L-Alanine ⇌ L-Glutamate + Pyruvate | cytosol | 2.6.1.2 | WP_073569897.1 | -
ASPTA: Aspartate transaminase | 2-Oxoglutarate + L-Aspartate ⇌ L-Glutamate + Oxaloacetate | cytosol | 2.6.1.1 | WP_073569874.1 or WP_073569897.1 or WP_073570927.1 or WP_073573277.1 | -
ASNNpp: L-asparaginase | L-Asparagine + H2O → L-Aspartate + Ammonium | periplasm | 3.5.1.38 | WP_073572327.1 | -
ASNN: L-asparaginase | L-Asparagine + H2O → L-Aspartate + Ammonium | cytosol | 3.5.1.38 | WP_073572327.1 or WP_073572650.1 | -
ASNS1: Asparagine synthase (glutamine-hydrolysing) | L-Aspartate + ATP + L-Glutamine + H2O → AMP + L-Asparagine + L-Glutamate + H+ + Diphosphate | cytosol | 6.3.5.4 | WP_073571434.1 | -